MapMan bin: Protein biosynthesis > translation initiation > Pre-Initiation Complex (PIC) module > eIF2 Met-tRNA binding factor activity > eIF2-GDP recycling complex (eIF2B) > component eIF2B-gamma
Species: Gossypium hirsutum
Database: MapMan bin assignment (PLAZA 5.0)
Identifier: 17.4.1.2.3.3
Parent bin: Protein biosynthesis > translation initiation > Pre-Initiation Complex (PIC) module > eIF2 Met-tRNA binding factor activity > eIF2-GDP recycling complex (eIF2B)

Genes assigned to this bin (5):
Gohir.A05G264150 Gohir.A08G009200 Gohir.A09G109300 Gohir.D08G019200 Gohir.D09G105900
